NAD biosynthesis in Legionella micdadei ATCC 33218

Genome GCF_000953635.1 (Gammaproteobacteria); 7 of 9 orthologous groups present.

- NadB, Aspartate oxidase (COG0029; EC 1.4.3.16): LMI_RS09715 (WP_045099627.1, 549 aa)
  L-aspartate + O2 = iminosuccinate + H2O2
- NadA, Quinolinate synthase (COG0379; EC 2.5.1.72): LMI_RS09720 (WP_045099628.1, 448 aa)
  iminosuccinate + dihydroxyacetone phosphate = quinolinate + phosphate + 2 H2O + H(+)
- NadC, Nicotinate-nucleotide pyrophosphorylase (COG0157; EC 2.4.2.19): LMI_RS09665 (WP_045099617.1, 280 aa)
  nicotinate beta-D-ribonucleotide + CO2 + diphosphate = quinolinate + 5-phospho-alpha-D-ribose 1-diphosphate + 2 H(+)
- PncB, Nicotinate phosphoribosyltransferase (COG1488; EC 6.3.4.21): LMI_RS02290 (WP_045098359.1, 467 aa)
  5-phospho-alpha-D-ribose 1-diphosphate + nicotinate + ATP + H2O = nicotinate beta-D-ribonucleotide + ADP + phosphate + diphosphate
- NadD, Nicotinate mononucleotide adenylyltransferase (COG1057; EC 2.7.7.18): LMI_RS07225 (WP_045099192.1, 218 aa)
  nicotinate beta-D-ribonucleotide + ATP + H(+) = deamido-NAD(+) + diphosphate
- NadE, NAD+ synthase (COG0171; EC 6.3.1.5): LMI_RS09995 (WP_045099671.1, 533 aa)
  deamido-NAD(+) + NH4(+) + ATP = AMP + diphosphate + NAD(+) + H(+)
- PncC, Nicotinamide mononucleotide deamidase (COG1546; EC 3.5.1.42): LMI_RS04890 (WP_045098796.1, 165 aa)
  beta-nicotinamide D-ribonucleotide + H2O = nicotinate beta-D-ribonucleotide + NH4(+)
Not found in this genome: NadR (COG1056), NadR3 (COG3172)
